Secondary metabolism > betaines
Lactuca sativa, MapMan bin assignment (PLAZA 5.0)

Identifier: 9.3
Parent bin: Secondary metabolism
Child terms with annotated genes: Secondary metabolism > betaines > glycinebetaine biosynthesis (4)

Secondary metabolism > betaines > glycinebetaine biosynthesis (4):
Lsat_1_v5_gn_4_73580 Lsat_1_v5_gn_5_32380 Lsat_1_v5_gn_8_68301 Lsat_1_v5_gn_9_69680
